A KEGG organism pathway
Organism: Enterobacter mori (Prokaryotes > Bacteria > Enterobacteria > Enterobacter)
Genes are placed on KEGG's reference pathway by orthology. The organism may not use every step.

## Reaction sequence 1
Step 1: 3,4-Dihydroxyphenylacetate <=> 2-Hydroxy-5-carboxymethylmuconate semialdehyde. 3,4-Dihydroxyphenylacetate + Oxygen <=> 2-Hydroxy-5-carboxymethylmuconate semialdehyde (R03303, EC 1.13.11.15). Catalysed by 3,4-dihydroxyphenylacetate 2,3-dioxygenase: hpaD (L6Y89_02830).
Step 2: 2-Hydroxy-5-carboxymethylmuconate semialdehyde <=> 5-Carboxymethyl-2-hydroxymuconate. 2-Hydroxy-5-carboxymethylmuconate semialdehyde + NAD+ + H2O <=> 5-Carboxymethyl-2-hydroxymuconate + NADH + H+ (R04418, EC 1.2.1.60). Catalysed by 5-carboxymethyl-2-hydroxymuconic-semialdehyde dehydrogenase: hpaE (L6Y89_02835).
Step 3: 5-Carboxymethyl-2-hydroxymuconate <=> 5-Carboxy-2-oxohept-3-enedioate (R04379, EC 5.3.3.10). Catalysed by 5-carboxymethyl-2-hydroxymuconate isomerase: L6Y89_02825.
Step 4: 5-Carboxy-2-oxohept-3-enedioate => 2-Hydroxyhepta-2,4-dienedioate. 5-Carboxy-2-oxohept-3-enedioate <=> 2-Hydroxyhepta-2,4-dienedioate + CO2 (R04380, EC 4.1.1.68). Catalysed by 5-oxopent-3-ene-1,2,5-tricarboxylate decarboxylase / 2-hydroxyhepta-2,4-diene-1,7-dioate isomerase: L6Y89_02840.
Step 5: 2-Hydroxyhepta-2,4-dienedioate <=> 2-Oxohept-3-enedioate. 2-Oxohept-3-enedioate <=> 2-Hydroxyhepta-2,4-dienedioate (R04134, EC 5.3.3.-). Catalysed by 5-oxopent-3-ene-1,2,5-tricarboxylate decarboxylase / 2-hydroxyhepta-2,4-diene-1,7-dioate isomerase: L6Y89_02840.

## Further reactions
* L-Tyrosine <=> 3-(4-Hydroxyphenyl)pyruvate. L-Tyrosine + 2-Oxoglutarate <=> 3-(4-Hydroxyphenyl)pyruvate + L-Glutamate (R00734, EC 2.6.1.1, 2.6.1.57, 2.6.1.9). Catalysed by aspartate aminotransferase: L6Y89_07435; histidinol-phosphate aminotransferase: hisC (L6Y89_14120); aromatic-amino-acid transaminase: tyrB (L6Y89_01400).
* 3,4-Dihydroxyphenylacetaldehyde => 3,4-Dihydroxyphenylacetate. 3,4-Dihydroxyphenylacetaldehyde + NAD+ + H2O <=> 3,4-Dihydroxyphenylacetate + NADH + H+ (R03300, EC 1.2.1.39). Catalysed by phenylacetaldehyde dehydrogenase: L6Y89_10080.
* Tyramine => 4-Hydroxyphenylacetaldehyde. Tyramine + H2O + Oxygen <=> 4-Hydroxyphenylacetaldehyde + Ammonia + Hydrogen peroxide (R02382, EC 1.4.3.21). Catalysed by primary-amine oxidase: tynA (L6Y89_10095).
* 4-Hydroxyphenylacetaldehyde <=> 4-Hydroxyphenylacetate. 4-Hydroxyphenylacetaldehyde + NAD+ + H2O <=> 4-Hydroxyphenylacetate + NADH + H+ (R02695, EC 1.2.1.39). Catalysed by phenylacetaldehyde dehydrogenase: L6Y89_10080.
* 4-Hydroxyphenylacetate => 3,4-Dihydroxyphenylacetate. 4-Hydroxyphenylacetate + Oxygen + NADH + H+ <=> 3,4-Dihydroxyphenylacetate + NAD+ + H2O (R02698, EC 1.14.14.9). Catalysed by 4-hydroxyphenylacetate 3-monooxygenase: hpaB (L6Y89_02800); flavin reductase (NADH): L6Y89_02795.
* 2-Hydroxyhepta-2,4-dienedioate => 2,4-Dihydroxyhept-2-enedioate. 2-Hydroxyhepta-2,4-dienedioate + H2O <=> 2,4-Dihydroxyhept-2-enedioate (R06897, EC 4.2.1.-). Catalysed by 2-oxo-hept-3-ene-1,7-dioate hydratase: hpaH (L6Y89_02820).
* 2,4-Dihydroxyhept-2-enedioate => Succinate semialdehyde. Succinate semialdehyde + Pyruvate <=> 2,4-Dihydroxyhept-2-enedioate (R01647, EC 4.1.2.52). Catalysed by 4-hydroxy-2-oxoheptanedioate aldolase: hpaI (L6Y89_02815).
* Succinate semialdehyde => Succinate. Succinate semialdehyde + NAD+ + H2O <=> Succinate + NADH + H+ (R00713, EC 1.2.1.16). Catalysed by succinate-semialdehyde dehydrogenase / glutarate-semialdehyde dehydrogenase: L6Y89_19825, L6Y89_02760.
* Succinate semialdehyde => Succinate. Succinate semialdehyde + NADP+ + H2O <=> Succinate + NADPH + H+ (R00714, EC 1.2.1.16, 1.2.1.79). Catalysed by succinate-semialdehyde dehydrogenase / glutarate-semialdehyde dehydrogenase: L6Y89_19825, L6Y89_02760.
* 2-Oxohept-3-enedioate => 2,4-Dihydroxyhept-2-enedioate. 2-Oxohept-3-enedioate + H2O <=> 2,4-Dihydroxyhept-2-enedioate (R04132, EC 4.2.1.-). Catalysed by 2-oxo-hept-3-ene-1,7-dioate hydratase: hpaH.
* Dopamine => 3,4-Dihydroxyphenylacetaldehyde. Dopamine + H2O + Oxygen <=> 3,4-Dihydroxyphenylacetaldehyde + Ammonia + Hydrogen peroxide (R04300, EC 1.4.3.21). Catalysed by primary-amine oxidase: tynA.
* 3-Hydroxyphenylacetate => 3,4-Dihydroxyphenylacetate. 3-Hydroxyphenylacetate + Oxygen + NADH + H+ <=> 3,4-Dihydroxyphenylacetate + NAD+ + H2O (R03299, EC 1.14.14.9). Catalysed by 4-hydroxyphenylacetate 3-monooxygenase: hpaB; flavin reductase (NADH): L6Y89_02795.
* 3,4-Dihydroxyphenylethyleneglycol <=> 3,4-Dihydroxymandelaldehyde. 3,4-Dihydroxyphenylethyleneglycol + NAD+ <=> 3,4-Dihydroxymandelaldehyde + NADH + H+ (R04880, EC 1.1.1.1). Catalysed by alcohol dehydrogenase: fucO (L6Y89_21890); S-(hydroxymethyl)glutathione dehydrogenase / alcohol dehydrogenase: L6Y89_10490; acetaldehyde dehydrogenase / alcohol dehydrogenase: adhE (L6Y89_12175); alcohol dehydrogenase, propanol-preferring: adhP (L6Y89_11165).

## Compounds on the reference map, across all species
Pyruvate; Succinate; L-Tyrosine; Fumarate; Phenol; Acetoacetate; Succinate semialdehyde; 3,4-Dihydroxy-L-phenylalanine; Tyramine; Hydroquinone; Homogentisate; L-Noradrenaline; 2,5-Dihydroxybenzoate; 4-Hydroxyphenylacetate; L-Adrenaline; 4-Coumarate; Dopaquinone; 4-Maleylacetoacetate; 3,5-Diiodo-L-tyrosine; 4-Fumarylacetoacetate; 3,4-Dihydroxyphenylacetate; 3-(4-Hydroxyphenyl)pyruvate; Maleic acid; L-Dopachrome; Thyroxine; Rosmarinate; Maleylpyruvate; N-Methyltyramine; Triiodothyronine; 3-Fumarylpyruvate; 3-Iodo-L-tyrosine; 2-Oxohept-3-enedioate; 4-Chlorophenylacetate; Dopamine; 4-Hydroxyphenylacetaldehyde; (R)-3-(4-Hydroxyphenyl)lactate; 3,4-Dihydroxyphenylacetaldehyde; 3-(3,4-Dihydroxyphenyl)pyruvate; 5-Carboxy-2-oxohept-3-enedioate; 5,6-Dihydroxyindole-2-carboxylate; 5-Carboxymethyl-2-hydroxymuconate; 3-Amino-3-(4-hydroxyphenyl)propanoate; 2-Hydroxy-5-carboxymethylmuconate semialdehyde; 4-(L-Alanin-3-yl)-2-hydroxy-cis,cis-muconate 6-semialdehyde; 5-(L-Alanin-3-yl)-2-hydroxy-cis,cis-muconate 6-semialdehyde; 4-Hydroxyphenylacetyl-CoA; 2-Hydroxy-3-(4-hydroxyphenyl)propenoate; 3,4-Dihydroxyphenylethyleneglycol; 3,4-Dihydroxymandelaldehyde; 5,6-Dihydroxyindole; Indole-5,6-quinone; 3,4-Dihydroxymandelate; 3-Methoxy-4-hydroxyphenylacetaldehyde; Homovanillate; 3-Methoxy-4-hydroxyphenylglycolaldehyde; 3-Methoxy-4-hydroxymandelate; Gentisate aldehyde; 3-Methoxytyramine; L-Metanephrine; L-Normetanephrine; 3-Hydroxyphenylacetate; 3-Methoxy-4-hydroxyphenylethyleneglycol; 4-Hydroxyphenylacetylglutamic acid; p-Hydroxyphenylacetylglycine; 2-Hydroxyhepta-2,4-dienedioate; 2-Carboxy-2,3-dihydro-5,6-dihydroxyindole; 4-Hydroxyphenylethanol; Salidroside; Stizolobate; Stizolobinate; Hordenine; 2,4-Dihydroxyhept-2-enedioate; 3,4-Dihydroxyphenylpropanoate; Cysteinyldopa; Phaeomelanin; Eumelanin; 5,6-Indolequinone-2-carboxylic acid; (R)-3-(3,4-Dihydroxyphenyl)lactate

The pathway described above: Tyrosine metabolism - Enterobacter mori
KEGG pathway emor00350
Class: Metabolism > Amino acid metabolism

## Modules complete in this genome
* Homoprotocatechuate degradation, homoprotocatechuate => 2-oxohept-3-enedioate (M00533)

## Related pathways
* Citrate cycle (TCA cycle); Phenylalanine metabolism; Phenylalanine, tyrosine and tryptophan biosynthesis; Pyruvate metabolism; Butanoate metabolism
